Organism: Brevibacillus fortis. Proteins placed by automatic annotation (unreviewed entries).

Sub-pathway: oxaloacetate from (S)-malate (quinone route)
Step 1 of 1: malate dehydrogenase (quinone) (EC 1.1.5.4). Genes: mqo (C7R93_09300, A0A2P7VDJ3)
  (S)-malate + a quinone = a quinol + oxaloacetate [RHEA:46012]

Sub-pathway: isocitrate from oxaloacetate
Step 1 of 2: citrate synthase (unknown stereospecificity) (EC 2.3.3.16); citrate (Si)-synthase (EC 2.3.3.1). Genes: C7R93_27130 (A0A2P7UJQ3), C7R93_24260 (A0A2P7UPX9), C7R93_12335 (A0A2P7V8I5)
  oxaloacetate + acetyl-CoA + H2O = citrate + CoA + H(+) [RHEA:16845]
Step 2 of 2: aconitate hydratase (EC 4.2.1.3). Genes: acnA (C7R93_07250, A0A2P7VF45)
  citrate = D-threo-isocitrate [RHEA:10336]

Sub-pathway: succinate from succinyl-CoA (ligase route)
Step 1 of 1: succinate--CoA ligase (ADP-forming) (EC 6.2.1.5); succinate--CoA ligase (GDP-forming) (EC 6.2.1.4). Genes: sucD (C7R93_18895, A0A2P7V0M6), sucC (C7R93_18890, A0A2P7V0R3)
  succinate + ATP + CoA = succinyl-CoA + ADP + phosphate [RHEA:17661]
  GTP + succinate + CoA = succinyl-CoA + GDP + phosphate [RHEA:22120]

Pathway: tricarboxylic acid cycle (carbohydrate metabolism) in Brevibacillus fortis.
